Organism: Phyllostachys edulis
Source: MapMan bin assignment (PLAZA 5.0)

Genes assigned to this bin (5):
PH02Gene13515, PH02Gene13676, PH02Gene14310, PH02Gene25791, PH02Gene43734

MapMan bin: Lipid metabolism > lipid degradation > triacylglycerol lipase activities > diacyl-/triacylglycerol lipase activities > lipase (LIP)
Identifier: 5.7.1.2.2
Parent bin: Lipid metabolism > lipid degradation > triacylglycerol lipase activities > diacyl-/triacylglycerol lipase activities
